Secondary metabolism > terpenoids > isoprenyl diphosphate biosynthesis > isoprenyl diphosphate synthase (IDS)
Actinidia chinensis, MapMan bin assignment (PLAZA 5.0)

Identifier: 9.1.3.3
Parent bin: Secondary metabolism > terpenoids > isoprenyl diphosphate biosynthesis

Genes assigned to this bin (3):
- Actinidia18028
- Actinidia20540
- Actinidia36541
